LPS lipid A biosynthesis in Listeria aquatica FSL S10-1188

Class: Bacterial outer membrane biogenesis. Proteins placed by automatic annotation (unreviewed entries).

Member: glucosamine-1-phosphate N-acetyltransferase (EC 2.3.1.157); UDP-N-acetylglucosamine diphosphorylase (EC 2.7.7.23). Genes: glmU (MAQA_15486, W7B9R0)
  alpha-D-glucosamine 1-phosphate + acetyl-CoA = N-acetyl-alpha-D-glucosamine 1-phosphate + CoA + H(+) [RHEA:13725]
  N-acetyl-alpha-D-glucosamine 1-phosphate + UTP + H(+) = UDP-N-acetyl-alpha-D-glucosamine + diphosphate [RHEA:13509]
